L-tyrosine biosynthesis in Trichophyton equinum CBS 127.97

Class: Amino-acid biosynthesis. Proteins placed by automatic annotation (unreviewed entries).

Sub-pathway: (4-hydroxyphenyl)pyruvate from prephenate (NADP(+) route)
Step 1 of 1: prephenate dehydrogenase (NADP(+)) (EC 1.3.1.13). Genes: TEQG_02595 (F2PNU7)
  prephenate + NADP(+) = 3-(4-hydroxyphenyl)pyruvate + CO2 + NADPH [RHEA:21640]
